Pathway: Atrazine degradation - Methylomonas stagni
KEGG pathway msta00791
Organism: Methylomonas stagni (Prokaryotes > Bacteria > other Gammaproteobacteria > Methylomonas)
The steps and any description are KEGG's general ones. This genome's genes are matched to them by orthology.
Only part of this genome's gene assignments is listed here.
Class: Metabolism > Xenobiotics biodegradation and metabolism

[Reactions]
Urea => CO2. Urea + H2O <=> CO2 + 2 Ammonia (R00131, EC 3.5.1.5). Catalysed by urease subunit alpha: ureC (ACP4CD_12545); urease subunit gamma: ureA (ACP4CD_12535).
Urea => HCO3-. Urea + 2 H2O <=> HCO3- + 2 Ammonia (R13420, EC 3.5.1.5). Catalysed by urease subunit alpha: ureC; urease subunit gamma: ureA.
